Organism: Zoysia japonica

Inferred computationally, by protein orthology, from the curated rice pathway; names of forms and residue numbers follow that pathway's proteins.

Steps, following the curated links (steps without a link are placed after those that make their inputs):

1. Tryptophan aminotransferase
Inputs: 2OG + L-Trp
Outputs: L-Glu + indole-3-pyruvate
Location: cytosol
Catalysed by: Homologues of Tryptophan aminotransferase (LOC_OS05G07720.1), L-tryptophan:2-oxoglutarate transaminase activity (EC 2.6.1.27)
Where:
  2OG = 2-oxoglutarate(2-)
  L-Trp = L-tryptophan zwitterion
  L-Glu = L-glutamate(1-)
  indole-3-pyruvate = 3-(indol-3-yl)pyruvic acid
  Homologues of Tryptophan aminotransferase (LOC_OS05G07720.1) = any of Zjn_sc00024.1.g01840.1.am.mk, Zjn_sc00005.1.g04970.1.am.mk, Zjn_sc00024.1.g01880.1.sm.mk, Zjn_sc00011.1.g05300.1.am.mk
Leads to: step 2

2. Indole-3-pyruvate decarboxylase
Inputs: indole-3-pyruvate
Outputs: CO2 + indole acetaldehyde
Location: cytosol
Catalysed by: Indole-3-pyruvic acid decarboxylase, indolepyruvate decarboxylase activity (EC 4.1.1.74)
Where:
  indole acetaldehyde = indol-3-ylacetaldehyde
  Indole-3-pyruvic acid decarboxylase = any of Homologues of Indole-3-pyruvic acid decarboxylase (LOC_OS07G49250.1), Homologues of tartronate-semialdehyde synthase
  Homologues of Indole-3-pyruvic acid decarboxylase (LOC_OS07G49250.1) = any of Zjn_sc00011.1.g04950.1.sm.mkhc, Zjn_sc00012.1.g06840.1.sm.mkhc, Zjn_sc00371.1.g00010.1.sm.mk, Zjn_sc00044.1.g05360.1.am.mk, Zjn_sc00005.1.g05320.1.am.mk, Zjn_sc00025.1.g04670.1.sm.mkhc, Zjn_sc03467.1.g00010.1.am.mk, Zjn_sc00002.1.g05050.1.sm.mkhc, Zjn_sc00003.1.g03650.1.sm.mkhc
  Homologues of tartronate-semialdehyde synthase = any of Zjn_sc00011.1.g04950.1.sm.mkhc, Zjn_sc00012.1.g06840.1.sm.mkhc, Zjn_sc00371.1.g00010.1.sm.mk, Zjn_sc00044.1.g05360.1.am.mk, Zjn_sc00005.1.g05320.1.am.mk, Zjn_sc00025.1.g04670.1.sm.mkhc, Zjn_sc03467.1.g00010.1.am.mk, Zjn_sc00002.1.g05050.1.sm.mkhc, Zjn_sc00003.1.g03650.1.sm.mkhc
Leads to: step 9

3. indole-3-pyruvate+O2+NADPH+H+->indole-3-acetate+CO2+NADP++H2O
Inputs: indole-3-pyruvate + O2 + NADPH + H+
Outputs: IAA + CO2 + NADP+ + H2O
Location: cytosol
Where:
  IAA = indole-3-acetic acid

4. L-tryptophan+NADPH+O2->indole-3-acetaldoxime+CO2+NADP++H2O
Inputs: L-Trp + NADPH + H+ + O2
Outputs: indole-3-acetaldoxime + CO2 + NADP+ + H2O
Location: cytosol
Catalysed by: Homologues of Tryptophan monooxygenase (LOC_OS04G08828.1), tryptophan N-monooxygenase activity (EC 1.14.14.156)
Where:
  indole-3-acetaldoxime = indol-3-ylacetaldehyde oxime
  Homologues of Tryptophan monooxygenase (LOC_OS04G08828.1) = any of Zjn_sc00069.1.g03080.1.sm.mk, Zjn_sc00013.1.g10020.1.sm.mk, Zjn_sc00250.1.g00030.1.am.mk, Zjn_sc00014.1.g02100.1.sm.mk, Zjn_sc00013.1.g10030.1.sm.mk
Leads to: step 5, step 9

5. indole-3-acetaldoxime->indole-3-acetonitrile+H2O
Inputs: indole-3-acetaldoxime
Outputs: indole-3-acetonitrile + H2O
Location: cytosol
Catalysed by: Homologues of Indole-3-acetaldoxime dehydratase (LOC_OS01G12740.1), indoleacetaldoxime dehydratase activity (EC 4.8.1.3)
Where:
  Homologues of Indole-3-acetaldoxime dehydratase (LOC_OS01G12740.1) = any of Zjn_sc00043.1.g04560.1.am.mk, Zjn_sc00042.1.g00940.1.am.mk, Zjn_sc00179.1.g00080.1.am.mk, Zjn_sc00004.1.g04480.1.sm.mk, Zjn_sc00106.1.g01850.1.am.mk, Zjn_sc00003.1.g00170.1.sm.mk, Zjn_sc00043.1.g04550.1.am.mk, Zjn_sc00069.1.g00750.1.sm.mk, Zjn_sc00026.1.g00570.1.sm.mkhc, Zjn_sc00085.1.g00010.1.am.mk, Zjn_sc00004.1.g03620.1.am.mk, Zjn_sc00106.1.g01860.1.sm.mk, Zjn_sc00008.1.g04410.1.am.mk, Zjn_sc00058.1.g02990.1.sm.mk
Leads to: step 6

6. indole-3-acetonitrile+H2O->ammonia+indole-3-acetate
Inputs: indole-3-acetonitrile + H2O
Outputs: NH3 + IAA
Location: cytosol
Catalysed by: Homologues of Indole-3-acetonitrile nitrilase (LOC_OS02G42330.1), nitrilase activity (EC 3.5.5.1)
Where:
  Homologues of Indole-3-acetonitrile nitrilase (LOC_OS02G42330.1) = any of Zjn_sc00007.1.g11430.1.am.mkhc, Zjn_sc00056.1.g02810.1.sm.mk, Zjn_sc00007.1.g11450.1.sm.mkhc

7. Aromatic-L-amino-acid decarboxylase
Inputs: L-Trp
Outputs: CO2 + tryptamine
Location: cytosol
Catalysed by: Homologues of Tryptophan decarboxylase (LOC_OS08G04560.1), aromatic-L-amino-acid decarboxylase activity (EC 4.1.1.28)
Where:
  Homologues of Tryptophan decarboxylase (LOC_OS08G04560.1) = any of Zjn_sc00071.1.g01710.1.am.mk, Zjn_sc00009.1.g10520.1.am.mk, Zjn_sc00071.1.g01700.1.am.mk, Zjn_sc00040.1.g01080.1.sm.mk, Zjn_sc00063.1.g02500.1.sm.mk, Zjn_sc00071.1.g01720.1.am.mk, Zjn_sc00071.1.g01730.1.am.mk, Zjn_sc00003.1.g10260.1.am.mk, Zjn_sc00012.1.g08650.1.am.mk, Zjn_sc00063.1.g02480.1.sm.mk, Zjn_sc00056.1.g01060.1.am.mk
Leads to: step 8, step 10
Leads on, in another pathway, to: Strictosidine synthase; tryptamine+NAD(P)H+H++O2->serotonin+NAD(P)++H2

8. tryptamine+H2O+O2->ammonia+indole acetaldehyde+H2O2
Inputs: tryptamine + H2O + O2
Outputs: NH3 + indole acetaldehyde + H2O2
Location: cytosol
Catalysed by: Zjn_sc00164.1.g00160.1.am.mk, primary methylamine oxidase activity (EC 1.4.3.21)
Leads to: step 9

9. Indole-3-acetaldehyde oxidase
Inputs: indole acetaldehyde + O2 + H2O
Outputs: IAA + H2O2
Location: cytosol
Catalysed by: Homologues of Indole-3-acetaldehyde oxidase (LOC_OS07G18120.1), indole-3-acetaldehyde oxidase activity (EC 1.2.3.7)
Where:
  Homologues of Indole-3-acetaldehyde oxidase (LOC_OS07G18120.1) = any of Zjn_sc00077.1.g00490.1.am.mkhc, Zjn_sc00014.1.g06920.1.sm.mkhc, Zjn_sc00030.1.g03370.1.sm.mkhc, Zjn_sc00013.1.g06690.1.sm.mkhc

10. tryptamine+O2+NADPH->N-hydroxyl-tryptamine+H2O+NADP+
Inputs: tryptamine + O2 + NADPH + H+
Outputs: N-hydroxyl-tryptamine + H2O + NADP+
Location: cytosol
Catalysed by: Homologues of YUCCA like (LOC_OS01G45760.1), oxidoreductase activity, acting on paired donors, with incorporation or reduction of molecular oxygen, NAD(P)H as one donor, and incorporation of one atom of oxygen (EC 1.14.13)
Where:
  Homologues of YUCCA like (LOC_OS01G45760.1) = any of Zjn_sc00163.1.g00190.1.am.mk, Zjn_sc00028.1.g00850.1.am.mk, Zjn_sc00002.1.g13710.1.am.mk, Zjn_sc00011.1.g02450.1.am.mkhc, Zjn_sc00036.1.g00830.1.am.mk, Zjn_sc00057.1.g00720.1.am.mk, Zjn_sc00026.1.g02580.1.am.mk, Zjn_sc00001.1.g10840.1.sm.mkhc, Zjn_sc00080.1.g01470.1.am.mk, Zjn_sc00038.1.g00940.1.am.mk, Zjn_sc00026.1.g00760.1.sm.mk, Zjn_sc00097.1.g00200.1.am.mk, Zjn_sc00006.1.g06680.1.am.mk

Participating genes (64): Zjn_sc00001.1.g10840.1.sm.mkhc, Zjn_sc00002.1.g05050.1.sm.mkhc, Zjn_sc00002.1.g13710.1.am.mk, Zjn_sc00003.1.g00170.1.sm.mk, Zjn_sc00003.1.g03650.1.sm.mkhc, Zjn_sc00003.1.g10260.1.am.mk, Zjn_sc00004.1.g03620.1.am.mk, Zjn_sc00004.1.g04480.1.sm.mk, Zjn_sc00005.1.g04970.1.am.mk, Zjn_sc00005.1.g05320.1.am.mk, Zjn_sc00006.1.g06680.1.am.mk, Zjn_sc00007.1.g11430.1.am.mkhc, Zjn_sc00007.1.g11450.1.sm.mkhc, Zjn_sc00008.1.g04410.1.am.mk, Zjn_sc00009.1.g10520.1.am.mk, Zjn_sc00011.1.g02450.1.am.mkhc, Zjn_sc00011.1.g04950.1.sm.mkhc, Zjn_sc00011.1.g05300.1.am.mk, Zjn_sc00012.1.g06840.1.sm.mkhc, Zjn_sc00012.1.g08650.1.am.mk, Zjn_sc00013.1.g06690.1.sm.mkhc, Zjn_sc00013.1.g10020.1.sm.mk, Zjn_sc00013.1.g10030.1.sm.mk, Zjn_sc00014.1.g02100.1.sm.mk, Zjn_sc00014.1.g06920.1.sm.mkhc, Zjn_sc00024.1.g01840.1.am.mk, Zjn_sc00024.1.g01880.1.sm.mk, Zjn_sc00025.1.g04670.1.sm.mkhc, Zjn_sc00026.1.g00570.1.sm.mkhc, Zjn_sc00026.1.g00760.1.sm.mk, Zjn_sc00026.1.g02580.1.am.mk, Zjn_sc00028.1.g00850.1.am.mk, Zjn_sc00030.1.g03370.1.sm.mkhc, Zjn_sc00036.1.g00830.1.am.mk, Zjn_sc00038.1.g00940.1.am.mk, Zjn_sc00040.1.g01080.1.sm.mk, Zjn_sc00042.1.g00940.1.am.mk, Zjn_sc00043.1.g04550.1.am.mk, Zjn_sc00043.1.g04560.1.am.mk, Zjn_sc00044.1.g05360.1.am.mk, Zjn_sc00056.1.g01060.1.am.mk, Zjn_sc00056.1.g02810.1.sm.mk, Zjn_sc00057.1.g00720.1.am.mk, Zjn_sc00058.1.g02990.1.sm.mk, Zjn_sc00063.1.g02480.1.sm.mk, Zjn_sc00063.1.g02500.1.sm.mk, Zjn_sc00069.1.g00750.1.sm.mk, Zjn_sc00069.1.g03080.1.sm.mk, Zjn_sc00071.1.g01700.1.am.mk, Zjn_sc00071.1.g01710.1.am.mk, Zjn_sc00071.1.g01720.1.am.mk, Zjn_sc00071.1.g01730.1.am.mk, Zjn_sc00077.1.g00490.1.am.mkhc, Zjn_sc00080.1.g01470.1.am.mk, Zjn_sc00085.1.g00010.1.am.mk, Zjn_sc00097.1.g00200.1.am.mk, Zjn_sc00106.1.g01850.1.am.mk, Zjn_sc00106.1.g01860.1.sm.mk, Zjn_sc00163.1.g00190.1.am.mk, Zjn_sc00164.1.g00160.1.am.mk, Zjn_sc00179.1.g00080.1.am.mk, Zjn_sc00250.1.g00030.1.am.mk, Zjn_sc00371.1.g00010.1.sm.mk, Zjn_sc03467.1.g00010.1.am.mk

Name of the pathway: IAA biosynthesis I
Plant Reactome R-ZJA-1119486; GO: obsolete indoleacetic acid biosynthetic process via tryptophan (GO:0009848)

Part of: Hormone signaling, transport, and metabolism